Lysine metabolism in Bacillus thuringiensis HD571
Subsystem of AGORA2 Bacillus thuringiensis HD571, a genome-scale metabolic model of Bacillus thuringiensis HD571, version 2.01. It holds 7 reactions and 6 genes.

reaction | equation | compartment | EC | gene rule | PMID
Acetyl-L,L-diaminopimelate aminotransferase | 2-Oxoglutarate + N6-Acetyl-LL-2,6-diaminoheptanedioate <=> N Acetyl L 2 amino 6 oxopimelate + L-glutamate | cytosol | 2.6.1.- | Bacillus_thuringiensis_HD571__.RAST.CDS.1677 | -
N-acetyl-L,L-diaminopimelate deacetylase irreversible | H2O + N6-Acetyl-LL-2,6-diaminoheptanedioate => LL-2,6-Diaminoheptanedioate + Acetate | cytosol | - | Bacillus_thuringiensis_HD571__.RAST.CDS.1646 | -
diaminopimelate epimerase | LL-2,6-Diaminoheptanedioate <=> meso-2,6-Diaminoheptanedioate | cytosol | 5.1.1.7 | Bacillus_thuringiensis_HD571__.RAST.CDS.2615 | -
diaminopimelate decarboxylase | meso-2,6-Diaminoheptanedioate + H+ => CO2 + L-lysine | cytosol | 4.1.1.20 | Bacillus_thuringiensis_HD571__.RAST.CDS.4556 | -
Lysine 2,3-aminomutase (EC 5.4.3.2) | L-lysine <=> (3S)-3,6-Diaminohexanoate | cytosol | 5.4.3.2 | Bacillus_thuringiensis_HD571__.RAST.CDS.5384 | -
lysine decarboxylase | H+ + L-lysine => 1,5-Diaminopentane + CO2 | cytosol | 4.1.1.18 | Bacillus_thuringiensis_HD571__.RAST.CDS.1627 | -
L-2-Amino-6-oxopimelate conversion to 2,3,4,5-Tetrahydrodipicolinate (spontaneous) | L-2-Amino-6-oxopimelate => H2O + H+ + 2,3,4,5-Tetrahydrodipicolinate | cytosol | - | - | -